Organism: Oceanobacillus arenosus. Proteins placed by automatic annotation (unreviewed entries).

Sub-pathway: NH(3) and pyruvate from L-alanine
Step 1 of 1: alanine dehydrogenase (EC 1.4.1.1). Genes: ald (CWR48_18550, A0A3D8PJS6)
  L-alanine + NAD(+) + H2O = pyruvate + NH4(+) + NADH + H(+) [RHEA:18405]

Pathway: L-alanine degradation via dehydrogenase pathway (amino-acid degradation) in Oceanobacillus arenosus.
